A KEGG organism pathway
Organism: Malacoplasma iowae (Prokaryotes > Bacteria > Mycoplasmatota > Malacoplasma)
Derived from the reference map by orthology, which does not show that the pathway is active here.

## Interactions and regulation (reference wiring, genes placed by orthology)
* Key: -> activation, -| inhibition, => induced expression, =| repressed expression, --- binding, -+- dissociation, ..> indirect effect, -/- lost interaction, ... state change.
* Potassium cation -> EER00_03265 [kdpD]

## Genes
* EER00_04145: substrate-binding domain-containing protein [K02040]
* EER00_03265: hypothetical protein [K07646; EC 2.7.13.3]
* kdpA (EER00_03280): potassium-transporting ATPase subunit KdpA [K01546]
* kdpB (EER00_03275): potassium-transporting ATPase subunit KdpB [K01547; EC 7.2.2.6]
* EER00_03270: potassium-transporting ATPase subunit C [K01548]
* dnaA (EER00_03480): chromosomal replication initiator protein DnaA [K02313]
* EER00_01990: low molecular weight phosphotyrosine protein phosphatase [K25307; EC 3.1.3.48]

Name of this pathway: Two-component system - Malacoplasma iowae
KEGG pathway miw02020
Class: Environmental Information Processing > Signal transduction
